Ribosome biogenesis in eukaryotes - Shewanella spartinae
KEGG pathway sspa03008
Organism: Shewanella spartinae (Prokaryotes > Bacteria > other Gammaproteobacteria > Shewanella)
Genes are placed on KEGG's reference pathway by orthology. The organism may not use every step.
Class: Genetic Information Processing > Translation

Ribosomes are the cellular factories responsible for making proteins. In eukaryotes, ribosome biogenesis involves the production and correct assembly of four rRNAs and about 80 ribosomal proteins. It requires hundreds of factors not present in the mature particle. In the absence of these proteins, ribosome biogenesis is stalled and cell growth is terminated even under optimal growth conditions. The primary pre-rRNA transcript is assembled into the 90S pre-ribosome, which contains both 40S and 60S assembly factors. Within this complex, the pre-rRNA is cleaved. pre-60S ribosomes are subjected to several sequential processing steps in the nucleoplasm involving numerous assembly intermediates before it is exported to the cytoplasm and matured into the 60S ribosomal subunit. The pre-40S ribosome is matured to the small ribosomal subunit in the cytoplasm by cleavage.

Genes:
- rnc (K0I31_05315): ribonuclease III [K03685; EC 3.1.26.3]
- orn (K0I31_02825): oligoribonuclease [K13288; EC 3.1.-.-]
